Gut microbiome atlas model msp_1026: Drug metabolism - other enzymes
Organism: unclassified Alistipes (metagenomic species pangenome msp_1026)
8 reactions.
The model file names no subsystems; reactions are grouped by the subsystem or pathway that their identifiers have in BiGG, VMH, KEGG or MetaCyc, so a group may be only a fragment of its pathway.

1. 5-fluorouridine:phosphate alpha-D-ribosyltransferase (rxn11757), EC 2.4.2.3
   Ribose 1-phosphate + 5-FU <-> Phosphate + H+ + 5-Fluorouridine  (cytosol)

2. ATP:5-fluorouridine 5'-phosphotransferase (rxn11760), EC 2.7.1.48
   ATP + 5-Fluorouridine <-> ADP + 5-Fluorouridine monophosphate  (cytosol)

3. 6-thioinosine 5'-monophosphate:diphosphate (rxn11765), EC 2.4.2.8
   PRPP + Mercaptopurine <-> PPi + 6-Thioinosine 5'-monophosphate  (cytosol)

4. 6-thioinosine 5'-monophosphate:NAD+ oxidoreductase (rxn11768), EC 1.1.1.205
   H2O + NAD + 6-Thioinosine 5'-monophosphate <-> NADH + H+ + 6-Thioxanthine 5'-monophosphate  (cytosol)

5. 6-methylthiopurine 5'-monophosphate ribonucleotide:diphosphate (rxn11766), EC 2.4.2.8
   PRPP + 6-Methylmercaptopurine -> PPi + 6-Methylthioinosine-5'-monophosphate  (cytosol)

6. 6-thioguanosine monophosphate:diphosphate (rxn11773), EC 2.4.2.8
   PRPP + Thioguanine <-> PPi + 6-Thioguanosine monophosphate  (cytosol)

7. 6-thioxanthine 5'-monophosphate:L-glutamine amido-ligase (rxn11772), EC 6.3.5.2
   PPi + AMP + L-Glutamate + H+ + 6-Thioguanosine monophosphate -> H2O + ATP + L-Glutamine + 6-Thioxanthine 5'-monophosphate  (cytosol)

8. SN38 glucuronide glucuronosohydrolase (rxn11788), EC 3.2.1.31
   H2O + SN-38G -> Glucuronate + SN-38  (cytosol)